Terpenoid backbone biosynthesis - Solibacillus sp. R5-41
KEGG pathway sob00900
Organism: Solibacillus sp. R5-41 (Prokaryotes > Bacteria > Bacilli > Solibacillus)
The steps and any description are KEGG's general ones. This genome's genes are matched to them by orthology.
Class: Metabolism > Metabolism of terpenoids and polyketides

Terpenoids, also known as isoprenoids, are a large class of natural products consisting of isoprene (C5) units. There are two biosynthetic pathways, the mevalonate pathway and the non-mevalonate pathway or the MEP/DOXP pathway, for the terpenoid building blocks: isopentenyl diphosphate (IPP) and dimethylallyl diphosphate (DMAPP). The action of prenyltransferases then generates higher-order building blocks: geranyl diphosphate (GPP), farsenyl diphosphate (FPP), and geranylgeranyl diphosphate (GGPP), which are the precursors of monoterpenoids (C10), sesquiterpenoids (C15), and diterpenoids (C20), respectively. Condensation of these building blocks gives rise to the precursors of sterols (C30) and carotenoids (C40). The MEP/DOXP pathway is absent in higher animals and fungi, but in green plants the MEP/DOXP and mevalonate pathways co-exist in separate cellular compartments. The MEP/DOXP pathway, operating in the plastids, is responsible for the formation of essential oil monoterpenes and linalyl acetate, some sesquiterpenes, diterpenes, and carotenoids and phytol. The mevalonate pathway, operating in the cytosol, gives rise to triterpenes, sterols, and most sesquiterpenes.

## C5 isoprenoid biosynthesis, non-mevalonate pathway (module M00096, partly present)
(1) D-Glyceraldehyde 3-phosphate + Pyruvate <=> 1-Deoxy-D-xylulose 5-phosphate. Pyruvate + D-Glyceraldehyde 3-phosphate <=> 1-Deoxy-D-xylulose 5-phosphate + CO2 (R05636, EC 2.2.1.7). Catalysed by 1-deoxy-D-xylulose-5-phosphate synthase: CSE16_13275.
(2) 1-Deoxy-D-xylulose 5-phosphate => 2-C-Methyl-D-erythritol 4-phosphate. 2-C-Methyl-D-erythritol 4-phosphate + NADP+ <=> 1-Deoxy-D-xylulose 5-phosphate + NADPH + H+ (R05688, EC 1.1.1.267). Catalysed by 1-deoxy-D-xylulose-5-phosphate reductoisomerase: CSE16_04620.
(3) 2-C-Methyl-D-erythritol 4-phosphate => 4-(Cytidine 5'-diphospho)-2-C-methyl-D-erythritol. 2-C-Methyl-D-erythritol 4-phosphate + CTP <=> 4-(Cytidine 5'-diphospho)-2-C-methyl-D-erythritol + Diphosphate (R05633, EC 2.7.7.60). Catalysed by 2-C-methyl-D-erythritol 4-phosphate cytidylyltransferase: ispD (CSE16_20725).
(4) 4-(Cytidine 5'-diphospho)-2-C-methyl-D-erythritol => 2-Phospho-4-(cytidine 5'-diphospho)-2-C-methyl-D-erythritol. 4-(Cytidine 5'-diphospho)-2-C-methyl-D-erythritol + ATP <=> 2-Phospho-4-(cytidine 5'-diphospho)-2-C-methyl-D-erythritol + ADP (R05634, EC 2.7.1.148). Catalysed by 4-diphosphocytidyl-2-C-methyl-D-erythritol kinase: CSE16_00270.
(5) 2-Phospho-4-(cytidine 5'-diphospho)-2-C-methyl-D-erythritol => 2-C-Methyl-D-erythritol 2,4-cyclodiphosphate. 2-Phospho-4-(cytidine 5'-diphospho)-2-C-methyl-D-erythritol <=> 2-C-Methyl-D-erythritol 2,4-cyclodiphosphate + CMP (R05637, EC 4.6.1.12). Catalysed by 2-C-methyl-D-erythritol 2,4-cyclodiphosphate synthase: CSE16_20720.
(6) 2-C-Methyl-D-erythritol 2,4-cyclodiphosphate => 1-Hydroxy-2-methyl-2-butenyl 4-diphosphate. 2-C-Methyl-D-erythritol 2,4-cyclodiphosphate + 2 Reduced ferredoxin <=> 1-Hydroxy-2-methyl-2-butenyl 4-diphosphate + H2O + 2 Oxidized ferredoxin (R08689, EC 1.17.7.1). Catalysed by (E)-4-hydroxy-3-methylbut-2-enyl-diphosphate synthase: CSE16_14385. Alternatively: 1-Hydroxy-2-methyl-2-butenyl 4-diphosphate + H2O + Oxidized flavodoxin <=> 2-C-Methyl-D-erythritol 2,4-cyclodiphosphate + Reduced flavodoxin (R10859, EC 1.17.7.3). Catalysed by (E)-4-hydroxy-3-methylbut-2-enyl-diphosphate synthase: CSE16_14385.
(7) 1-Hydroxy-2-methyl-2-butenyl 4-diphosphate => Isopentenyl diphosphate. 1-Hydroxy-2-methyl-2-butenyl 4-diphosphate + 2 Reduced ferredoxin + 2 H+ <=> Isopentenyl diphosphate + 2 Oxidized ferredoxin + H2O (R05884, EC 1.17.7.4). Catalysed by 4-hydroxy-3-methylbut-2-en-1-yl diphosphate reductase: CSE16_05195.
(8) Isopentenyl diphosphate <=> Dimethylallyl diphosphate. Reaction R01123. No gene is listed for this step.

## C10-C20 isoprenoid biosynthesis, bacteria (module M00364, partly present)
(1) Dimethylallyl diphosphate + Isopentenyl diphosphate => Geranyl diphosphate. Dimethylallyl diphosphate + Isopentenyl diphosphate <=> Diphosphate + Geranyl diphosphate (R01658, EC 2.5.1.1). Catalysed by geranylgeranyl diphosphate synthase, type II: CSE16_13280.
(2) Geranyl diphosphate + Isopentenyl diphosphate => trans,trans-Farnesyl diphosphate. Geranyl diphosphate + Isopentenyl diphosphate <=> Diphosphate + trans,trans-Farnesyl diphosphate (R02003, EC 2.5.1.10). Catalysed by geranylgeranyl diphosphate synthase, type II: CSE16_13280.
(3) trans,trans-Farnesyl diphosphate + Isopentenyl diphosphate => Geranylgeranyl diphosphate. trans,trans-Farnesyl diphosphate + Isopentenyl diphosphate <=> Diphosphate + Geranylgeranyl diphosphate (R02061, EC 2.5.1.29). Catalysed by geranylgeranyl diphosphate synthase, type II: CSE16_13280.

## Further reactions
  Acetyl-CoA <=> Acetoacetyl-CoA. 2 Acetyl-CoA <=> CoA + Acetoacetyl-CoA (R00238, EC 2.3.1.9). Catalysed by acetyl-CoA C-acetyltransferase: CSE16_05595, CSE16_02295.
  1-Hydroxy-2-methyl-2-butenyl 4-diphosphate => Dimethylallyl diphosphate. Dimethylallyl diphosphate + 2 Oxidized ferredoxin + H2O <=> 1-Hydroxy-2-methyl-2-butenyl 4-diphosphate + 2 Reduced ferredoxin + 2 H+ (R08210, EC 1.17.7.4). Catalysed by 4-hydroxy-3-methylbut-2-en-1-yl diphosphate reductase: CSE16_05195.
  trans,trans-Farnesyl diphosphate => di-trans,poly-cis-Undecaprenyl diphosphate. trans,trans-Farnesyl diphosphate + 8 Isopentenyl diphosphate <=> di-trans,poly-cis-Undecaprenyl diphosphate + 8 Diphosphate (R06447, EC 2.5.1.31). Catalysed by undecaprenyl diphosphate synthase: CSE16_04610.
  trans,trans-Farnesyl diphosphate => all-trans-Heptaprenyl diphosphate. trans,trans-Farnesyl diphosphate + 4 Isopentenyl diphosphate <=> all-trans-Heptaprenyl diphosphate + 4 Diphosphate (R09247, EC 2.5.1.30). Catalysed by heptaprenyl diphosphate synthase component 1: CSE16_05895; heptaprenyl diphosphate synthase component 2: hepT (CSE16_05905).

## Compounds on the reference map, across all species
Pyruvate; Acetyl-CoA; D-Glyceraldehyde 3-phosphate; Isopentenyl diphosphate; Dimethylallyl diphosphate; Acetoacetyl-CoA; Geranyl diphosphate; Geranylgeranyl diphosphate; (S)-3-Hydroxy-3-methylglutaryl-CoA; (R)-Mevalonate; trans,trans-Farnesyl diphosphate; (R)-5-Phosphomevalonate; (2E,6E)-Farnesol; (R)-5-Diphosphomevalonate; all-trans-Hexaprenyl diphosphate; cis-1,4-Polyisoprene; 2-trans,6-trans-Farnesal; all-trans-Nonaprenyl diphosphate; all-trans-Octaprenyl diphosphate; all-trans-Heptaprenyl diphosphate; Protein C-terminal S-farnesyl-L-cysteine; di-trans,poly-cis-Undecaprenyl diphosphate; Protein C-terminal S-farnesyl-L-cysteine methyl ester; Phytyl diphosphate; ditrans,polycis-Polyprenyl diphosphate; Polyprenol; 2-C-Methyl-D-erythritol 4-phosphate; 4-(Cytidine 5'-diphospho)-2-C-methyl-D-erythritol; 2-Phospho-4-(cytidine 5'-diphospho)-2-C-methyl-D-erythritol; 1-Deoxy-D-xylulose 5-phosphate; 2-C-Methyl-D-erythritol 2,4-cyclodiphosphate; 1-Hydroxy-2-methyl-2-butenyl 4-diphosphate; Isoprene; 2-cis,6-trans-Farnesyl diphosphate; all-trans-Decaprenyl diphosphate; trans,octacis-Decaprenyl diphosphate; Farnesylcysteine; 2-cis,6-cis-Farnesyl diphosphate; tritrans,heptacis-Undecaprenyl diphosphate; trans,polycis-Polyprenyl diphosphate; S-Farnesyl protein; trans,trans-Farnesyl phosphate; Isopentenyl phosphate; (R)-Mevalonate 3-phosphate; (R)-Mevalonate 3,5-bisphosphate; trans-Anhydromevalonate 5-phosphate

## Related pathways
  Glycolysis / Gluconeogenesis; Steroid biosynthesis; Ubiquinone and other terpenoid-quinone biosynthesis; Cysteine and methionine metabolism; Sesquiterpenoid and triterpenoid biosynthesis
